Alanine and Aspartate Metabolism in Streptomyces turgidiscabies Car8
Subsystem of EMBL GEMs Streptomyces turgidiscabies Car8, a genome-scale metabolic model of Streptomyces turgidiscabies Car8. It holds 9 reactions and 14 genes.
The model file names no subsystems; reactions are grouped by the subsystem or pathway that their identifiers have in BiGG, VMH, KEGG or MetaCyc, so a group may be only a fragment of its pathway.

1. Alanine racemase (ALAR), EC 5.1.1.1
   L-Alanine ⇌ D-Alanine  (cytosol)
   Genes: alr [WP_006377790_1]

2. D-Amino acid dehydrogenase (DAAD), EC 1.4.99.1
   D-Alanine + FAD + H2O → FADH2 + Ammonium + Pyruvate  (cytosol)
   Genes: PV735_RS27100 [WP_006380169_1]

3. L-alanine transaminase (ALATA_L), EC 2.6.1.2
   2-Oxoglutarate + L-Alanine ⇌ L-Glutamate + Pyruvate  (cytosol)
   Genes: PV735_RS00140 [WP_006373626_1] or pdxR [WP_006375857_1]

4. Aspartate transaminase (ASPTA), EC 2.6.1.1
   2-Oxoglutarate + L-Aspartate ⇌ L-Glutamate + Oxaloacetate  (cytosol)
   Genes: PV735_RS39780 [WP_006373401_1] or PV735_RS00140 [WP_006373626_1] or PV735_RS40280 [WP_006375104_1] or PV735_RS00835 [WP_006376662_1] or WP_006381126.1 or PV735_RS24455 [WP_044474074_1]

5. E L-alanine-alpha-keto acid aminotransferase (ASPTA6), EC 2.6.1.12
   L-Alanine + Oxaloacetate ⇌ L-Aspartate + Pyruvate  (cytosol)
   Genes: PV735_RS40280 [WP_006375104_1]

6. Asparagine synthase (glutamine-hydrolysing) (ASNS1), EC 6.3.5.4
   L-Aspartate + ATP + L-Glutamine + H2O → AMP + L-Asparagine + L-Glutamate + H+ + Diphosphate  (cytosol)
   Genes: WP_006375290.1 or PV735_RS37015 [WP_006375760_1]

7. L-asparaginase (ASNN), EC 3.5.1.38
   L-Asparagine + H2O → L-Aspartate + Ammonium  (cytosol)
   Genes: PV735_RS37180 [WP_044472856_1]

8. L-aspartate oxidase (ASPO1), EC 1.4.3.2
   L-Aspartate + H2O + O2 → Hydrogen peroxide + Ammonium + Oxaloacetate  (cytosol)
   Genes: PV735_RS08755 [WP_006383283_1]

9. L-aspartase (ASPT), EC 4.3.1.1
   L-Aspartate → Fumarate + Ammonium  (cytosol)
   Genes: aspA [WP_006381520_1]

Genes: alr, PV735_RS00140, pdxR, PV735_RS37180, WP_006375290.1, PV735_RS37015, PV735_RS08755, aspA, PV735_RS39780, PV735_RS40280, PV735_RS00835, WP_006381126.1, PV735_RS24455, PV735_RS27100